Ergosterol biosynthesis in Zygosaccharomyces mellis

Class: Steroid metabolism. Proteins placed by automatic annotation (unreviewed entries).

Sub-pathway: ergosterol from zymosterol
Step 1 of 5: sterol 24-C-methyltransferase (EC 2.1.1.41). Genes: ERG6 (ZYGM_003382, A0A4C2E2B1)
  zymosterol + S-adenosyl-L-methionine = fecosterol + S-adenosyl-L-homocysteine + H(+) [RHEA:21128]

Not placed at a step:
Other members. Genes: ERG2 (ZYGM_003280, A0A4C2EA64)
